Transport, extracellular in Desulfovibrio putealis DSM 16056
Subsystem of EMBL GEMs Desulfovibrio putealis DSM 16056, a genome-scale metabolic model of Desulfovibrio putealis DSM 16056. It holds 27 reactions and 14 genes.
The model file names no subsystems; reactions are grouped by the subsystem or pathway that their identifiers have in BiGG, VMH, KEGG or MetaCyc, so a group may be only a fragment of its pathway.

1. Acetaldehyde reversible transport
   Acetaldehyde [extracellular space] ⇌ Acetaldehyde [cytosol]
   Genes: none (spontaneous)

2. Aspartate transport via proton symport (2 H)
   L-Aspartate [extracellular space] + 2 H+ [extracellular space] → L-Aspartate [cytosol] + 2 H+ [cytosol]
   Genes: WP_027189620.1

3. Benzoate transport (diffusion)
   Benzoate [extracellular space] ⇌ Benzoate [cytosol]
   Genes: none (spontaneous)

4. CO2 transporter via diffusion
   CO2 [extracellular space] ⇌ CO2 [cytosol]
   Genes: none (spontaneous)

5. Deoxyadenosine transport in via proton symport
   Deoxyadenosine [extracellular space] + H+ [extracellular space] → Deoxyadenosine [cytosol] + H+ [cytosol]
   Genes: WP_027189704.1

6. Deoxycytidine transport in via proton symport
   Deoxycytidine [extracellular space] + H+ [extracellular space] → Deoxycytidine [cytosol] + H+ [cytosol]
   Genes: WP_027189704.1

7. D lactate transport via proton symport
   H+ [extracellular space] + D-Lactate [extracellular space] ⇌ H+ [cytosol] + D-Lactate [cytosol]
   Genes: WP_043645564.1 or WP_084502049.1

8. Deoxyuridine transport in via proton symport
   Deoxyuridine [extracellular space] + H+ [extracellular space] → Deoxyuridine [cytosol] + H+ [cytosol]
   Genes: WP_027189704.1

9. Fumarate transport via proton symport (2 H)
   Fumarate [extracellular space] + 2 H+ [extracellular space] → Fumarate [cytosol] + 2 H+ [cytosol]
   Genes: WP_027189620.1

10. Glycolate transport via proton symport, reversible
   Glycolate [extracellular space] + H+ [extracellular space] ⇌ Glycolate [cytosol] + H+ [cytosol]
   Genes: WP_043645564.1

11. H2O transport via diffusion
   H2O [extracellular space] ⇌ H2O [cytosol]
   Genes: WP_027192080.1 (can also be spontaneous)

12. H2St
   Hydrogen sulfide [extracellular space] ⇌ Hydrogen sulfide [cytosol]
   Genes: none (spontaneous)

13. Potassium reversible transport  via proton symport
   H+ [extracellular space] + Potassium [extracellular space] → H+ [cytosol] + Potassium [cytosol]
   Genes: WP_043644338.1 or WP_043644398.1

14. L lactate reversible transport via proton symport
   H+ [extracellular space] + L-Lactate [extracellular space] ⇌ H+ [cytosol] + L-Lactate [cytosol]
   Genes: WP_043645564.1

15. Malate transport via proton symport (2 H)
   2 H+ [extracellular space] + L-Malate [extracellular space] → 2 H+ [cytosol] + L-Malate [cytosol]
   Genes: WP_027189620.1

16. Sodium proton antiporter  HNA is 11
   Sodium [cytosol] + H+ [extracellular space] → H+ [cytosol] + Sodium [extracellular space]
   Genes: WP_027191389.1

17. Ammonia reversible transport
   Ammonium [extracellular space] ⇌ Ammonium [cytosol]
   Genes: WP_027191818.1 (can also be spontaneous)

18. NO transport (diffusion)
   Nitric oxide [extracellular space] ⇌ Nitric oxide [cytosol]

19. O2 transport  diffusion
   O2 [extracellular space] ⇌ O2 [cytosol]
   Genes: none (spontaneous)

20. Phosphate reversible transport via symport
   H+ [extracellular space] + Phosphate [extracellular space] ⇌ H+ [cytosol] + Phosphate [cytosol]
   Genes: WP_027190969.1 or WP_027191051.1

21. L proline reversible transport via proton symport
   H+ [extracellular space] + L-Proline [extracellular space] ⇌ H+ [cytosol] + L-Proline [cytosol]
   Genes: WP_027189584.1

22. Pyridoxine transport via diffusion
   Pyridoxine [extracellular space] ⇌ Pyridoxine [cytosol]

23. Uracil transport via facilated diffusion
   Uracil [extracellular space] ⇌ Uracil [cytosol]
   Genes: WP_027191763.1

24. Uridine transport in via proton symport
   H+ [extracellular space] + Uridine [extracellular space] → H+ [cytosol] + Uridine [cytosol]
   Genes: WP_027189704.1

25. Citrate transport via succinate antiport
   Succinate [cytosol] + Citrate [extracellular space] → Citrate [cytosol] + Succinate [extracellular space]
   Genes: WP_027192650.1

26. Succinate transport via proton symport (2 H)
   2 H+ [extracellular space] + Succinate [extracellular space] → 2 H+ [cytosol] + Succinate [cytosol]
   Genes: WP_027189620.1

27. Succinate transport via proton symport
   H+ [extracellular space] + Succinate [extracellular space] ⇌ H+ [cytosol] + Succinate [cytosol]
   Genes: WP_027189620.1